Organism: Fluviicoccus keumensis. Proteins placed by automatic annotation (unreviewed entries).

Sub-pathway: 3-deoxy-D-manno-octulosonate from D-ribulose 5-phosphate
Step 2 of 3: 3-deoxy-8-phosphooctulonate synthase (EC 2.5.1.55). Genes: kdsA (EV700_2074, A0A4Q7Z6B9)
  D-arabinose 5-phosphate + phosphoenolpyruvate + H2O = 3-deoxy-alpha-D-manno-2-octulosonate-8-phosphate + phosphate [RHEA:14053]

Pathway: 3-deoxy-D-manno-octulosonate biosynthesis (carbohydrate biosynthesis) in Fluviicoccus keumensis.
